Carbohydrates and related molecules in Patulibacter americanus DSM 16676
Subsystem of EMBL GEMs Patulibacter americanus DSM 16676, a genome-scale metabolic model of Patulibacter americanus DSM 16676. It holds 7 reactions and 4 genes.
The model file names no subsystems; reactions are grouped by the subsystem or pathway that their identifiers have in BiGG, VMH, KEGG or MetaCyc, so a group may be only a fragment of its pathway.

1. Aldehyde dehydrogenase  propanal  NAD (ALDD3)
   H2O + Nicotinamide adenine dinucleotide + Propanal → 2 H+ + Nicotinamide adenine dinucleotide - reduced + Propionate (n-C3:0)  (cytosol)
   Genes: WP_022929284.1

2. Aldehyde dehydrogenase  aminoacetaldehyde  NAD (ALDD31_1)
   H2O + Nicotinamide adenine dinucleotide + Aminoacetaldehyde → Glycine + H+ + Nicotinamide adenine dinucleotide - reduced  (cytosol)
   Genes: WP_022929284.1

3. Aldehyde dehydrogenase  hexanal  NAD (ALDD6), EC 1.2.1.3, 1.2.1.36, 1.2.1.48
   H2O + Nicotinamide adenine dinucleotide + Hexanal → 2 H+ + Hexanoate (n-C6:0) + Nicotinamide adenine dinucleotide - reduced  (cytosol)
   Genes: WP_022929284.1

4. Arabinose reductase (ARABRr), EC 1.1.1.2, 1.1.1.21
   L-Arabinose + H+ + Nicotinamide adenine dinucleotide phosphate - reduced ⇌ Nicotinamide adenine dinucleotide phosphate + L Arabinitol  (cytosol)
   Genes: WP_022928970.1

5. Gluconokinase (GNKr), EC 2.7.1.12
   ATP + D Gluconate → 6-Phospho-D-gluconate + ADP + H+  (cytosol)
   Genes: WP_022926992.1

6. B phosphoglucomutase (PGMT_B), EC 5.4.2.6
   Beta D glucose 6 phosphate ⇌ Beta D Glucose 1 phosphate  (cytosol)

7. Tartrate decarboxylase (TARTDC), EC 4.1.1.73
   H+ + L-tartrate → CO2 + (R)-Glycerate  (cytosol)
   Genes: WP_022930389.1